ecModel_batch (Yeast-Species-GEMs, ec_Lachancea_fermentati_GEM): Peroxisome
Organism: Lachancea fermentati
117 reactions and 21 genes.

- 3-oxooctadecanoyl-CoA + coenzyme A => acetyl-CoA + palmitoyl-CoA in the peroxisome. acetyl-CoA C-acyltransferase (palmitoyl-CoA) (EC 2.3.1.16), encoded by POT1.
- (R)-carnitine + acetyl-CoA => coenzyme A + O-acetylcarnitine in the peroxisome. carnitine O-acetyltransferase (EC 2.3.1.7), encoded by CAT2.
- AMP + diphosphate + palmitoyl-CoA => ATP + coenzyme A + palmitate in the peroxisome. fatty-acid--CoA ligase (hexadecanoate) (reversible) (EC 6.2.1.3), encoded by FAA2.
- ATP + coenzyme A + palmitate => AMP + diphosphate + palmitoyl-CoA in the peroxisome. fatty-acid--CoA ligase (hexadecanoate) (EC 6.2.1.3), encoded by FAA2.
- oxygen [peroxisome] + palmitoyl-CoA [peroxisome] + 8.547e-07 prot_A0A1G4MGK9 [cytoplasm] => hexadec-2-enoyl-CoA [peroxisome] + hydrogen peroxide [peroxisome]. acyl-CoA oxidase (hexadecanoyl-CoA) (No1), encoded by POX1.
- 3-oxohexacosanoyl-CoA + coenzyme A => acetyl-CoA + tetracosanoyl-CoA in the peroxisome. acetyl-CoA C-acyltransferase (tetracosanoyl-CoA) (EC 2.3.1.16), encoded by POT1.
- oxygen [peroxisome] + tetracosanoyl-CoA [peroxisome] + 8.547e-07 prot_A0A1G4MGK9 [cytoplasm] => hydrogen peroxide [peroxisome] + trans-tetracos-2-enoyl-CoA [peroxisome]. acyl-CoA oxidase (tetracosanoyl-CoA) (No1), encoded by POX1.
- 3-oxopalmitoyl-CoA + coenzyme A => acetyl-CoA + myristoyl-CoA in the peroxisome. acetyl-CoA C-acyltransferase (myristoyl-CoA) (EC 2.3.1.16), encoded by POT1.
- AMP + diphosphate + myristoyl-CoA => ATP + coenzyme A + myristate in the peroxisome. fatty-acid--CoA ligase (tetradecanoate) (reversible) (EC 6.2.1.3), encoded by FAA2.
- ATP + coenzyme A + myristate => AMP + diphosphate + myristoyl-CoA in the peroxisome. fatty-acid--CoA ligase (tetradecanoate) (EC 6.2.1.3), encoded by FAA2.
- myristoyl-CoA [peroxisome] + oxygen [peroxisome] + 8.547e-07 prot_A0A1G4MGK9 [cytoplasm] => hydrogen peroxide [peroxisome] + trans-tetradec-2-enoyl-CoA [peroxisome]. acyl-CoA oxidase (tetradecanoyl-CoA) (No1), encoded by POX1.
- 3-oxotetradecanoyl-CoA + coenzyme A => acetyl-CoA + lauroyl-CoA in the peroxisome. acetyl-CoA C-acyltransferase (lauroyl-CoA) (EC 2.3.1.16), encoded by POT1.
- AMP + diphosphate + lauroyl-CoA => ATP + coenzyme A + laurate in the peroxisome. fatty-acid--CoA ligase (dodecanoate) (reversible) (EC 6.2.1.3), encoded by FAA2.
- ATP + coenzyme A + laurate => AMP + diphosphate + lauroyl-CoA in the peroxisome. fatty-acid--CoA ligase (dodecanoate) (EC 6.2.1.3), encoded by FAA2.
- lauroyl-CoA [peroxisome] + oxygen [peroxisome] + 8.547e-07 prot_A0A1G4MGK9 [cytoplasm] => hydrogen peroxide [peroxisome] + trans-dodec-2-enoyl-CoA [peroxisome]. acyl-CoA oxidase (dodecanoyl-CoA) (No1), encoded by POX1.
- 3-oxodecanoyl-CoA + coenzyme A => acetyl-CoA + octanoyl-CoA in the peroxisome. acetyl-CoA C-acyltransferase (octanoyl-CoA) (EC 2.3.1.16), encoded by POT1.
- AMP + diphosphate + octanoyl-CoA => ATP + coenzyme A + octanoate in the peroxisome. fatty-acid--CoA ligase (octanoate) (reversible) (EC 6.2.1.3), encoded by FAA2.
- ATP + coenzyme A + octanoate => AMP + diphosphate + octanoyl-CoA in the peroxisome. fatty-acid--CoA ligase (octanoate) (EC 6.2.1.3), encoded by FAA2.
- octanoyl-CoA [peroxisome] + oxygen [peroxisome] + 8.547e-07 prot_A0A1G4MGK9 [cytoplasm] => hydrogen peroxide [peroxisome] + trans-oct-2-enoyl-CoA [peroxisome]. acyl-CoA oxidase (octanoyl-CoA) (No1), encoded by POX1.
- 3-oxolauroyl-CoA + coenzyme A => acetyl-CoA + decanoyl-CoA in the peroxisome. acetyl-CoA C-acyltransferase (decanoyl-CoA) (EC 2.3.1.16), encoded by POT1.
- AMP + decanoyl-CoA + diphosphate => ATP + coenzyme A + decanoate in the peroxisome. fatty-acid--CoA ligase (decanoate) (reversible) (EC 6.2.1.3), encoded by FAA2.
- ATP + coenzyme A + decanoate => AMP + decanoyl-CoA + diphosphate in the peroxisome. fatty-acid--CoA ligase (decanoate) (EC 6.2.1.3), encoded by FAA2.
- decanoyl-CoA [peroxisome] + oxygen [peroxisome] + 8.547e-07 prot_A0A1G4MGK9 [cytoplasm] => hydrogen peroxide [peroxisome] + trans-dec-2-enoyl-CoA [peroxisome]. acyl-CoA oxidase (decanoyl-CoA) (No1), encoded by POX1.
- glyoxylate + L-alanine => L-glycine + pyruvate in the cytoplasm. alanine glyoxylate aminotransferase (EC 2.6.1.44), encoded by AGX1.
- (R)-carnitine + acetyl-CoA => coenzyme A + O-acetylcarnitine in the cytoplasm. carnitine O-acetyltransferase (EC 2.3.1.7), encoded by YAT1 or YAT2.
- coenzyme A + O-acetylcarnitine => (R)-carnitine + acetyl-CoA in the mitochondrion. carnitine O-acetyltransferase (EC 2.3.1.7), encoded by CAT2.
- H2O + NAD => AMP + 2 H+ + NMN in the peroxisome. NAD diphosphatase (EC 3.6.1.22), encoded by NPY1.
- coenzyme A + acetoacetyl-CoA => 2 acetyl-CoA in the peroxisome. acetyl-CoA C-acyltransferase (acetyl-CoA) (EC 2.3.1.16), encoded by POT1.
- coenzyme A + 3-oxohexanoyl-CoA => acetyl-CoA + butanoyl-CoA in the peroxisome. acetyl-CoA C-acyltransferase (butanoyl-CoA) (EC 2.3.1.16), encoded by POT1.
- oxygen [peroxisome] + butanoyl-CoA [peroxisome] + 8.547e-07 prot_A0A1G4MGK9 [cytoplasm] => hydrogen peroxide [peroxisome] + but-2-enoyl-CoA [peroxisome]. acyl-CoA oxidase (butanoyl-CoA) (No1), encoded by POX1.
- coenzyme A + 3-oxooctanoyl-CoA => acetyl-CoA + hexanoyl-CoA in the peroxisome. acetyl-CoA C-acyltransferase (hexanoyl-CoA) (EC 2.3.1.16), encoded by POT1.
- oxygen [peroxisome] + hexanoyl-CoA [peroxisome] + 8.547e-07 prot_A0A1G4MGK9 [cytoplasm] => hydrogen peroxide [peroxisome] + trans-hex-2-enoyl-CoA [peroxisome]. acyl-CoA oxidase (hexanoyl-CoA) (No1), encoded by POX1.
- coenzyme A + 3-oxoicosanoyl-CoA => acetyl-CoA + stearoyl-CoA in the peroxisome. acetyl-CoA C-acyltransferase (stearoyl-CoA) (EC 2.3.1.16), encoded by POT1.
- AMP + diphosphate + stearoyl-CoA => ATP + coenzyme A + stearate in the peroxisome. fatty-acid--CoA ligase (octadecanoate), peroxisome (reversible) (EC 6.2.1.3), encoded by FAA2.
- ATP + coenzyme A + stearate => AMP + diphosphate + stearoyl-CoA in the peroxisome. fatty-acid--CoA ligase (octadecanoate), peroxisome (EC 6.2.1.3), encoded by FAA2.
- oxygen [peroxisome] + stearoyl-CoA [peroxisome] + 8.547e-07 prot_A0A1G4MGK9 [cytoplasm] => hydrogen peroxide [peroxisome] + trans-octadec-2-enoyl-CoA [peroxisome]. acyl-CoA oxidase (octadecanoyl-CoA) (No1), encoded by POX1.
- coenzyme A + 3-oxodocosanoyl-CoA => acetyl-CoA + icosanoyl-CoA in the peroxisome. acetyl-CoA C-acyltransferase (icosanoyl-CoA) (EC 2.3.1.16), encoded by POT1.
- oxygen [peroxisome] + icosanoyl-CoA [peroxisome] + 8.547e-07 prot_A0A1G4MGK9 [cytoplasm] => hydrogen peroxide [peroxisome] + trans-icos-2-enoyl-CoA [peroxisome]. acyl-CoA oxidase (icosanoyl-CoA) (No1), encoded by POX1.
- coenzyme A + 3-oxotetracosanoyl-CoA => acetyl-CoA + docosanoyl-CoA in the peroxisome. acetyl-CoA C-acyltransferase (docosanoyl-CoA) (EC 2.3.1.16), encoded by POT1.
- oxygen [peroxisome] + docosanoyl-CoA [peroxisome] + 8.547e-07 prot_A0A1G4MGK9 [cytoplasm] => hydrogen peroxide [peroxisome] + trans-docos-2-enoyl-CoA [peroxisome]. acyl-CoA oxidase (docosanoyl-CoA) (No1), encoded by POX1.
- coenzyme A + 3-oxo-cis-hexadec-9-enoyl-CoA => acetyl-CoA + cis-tetradec-7-enoyl-CoA in the peroxisome. acetyl-CoA C-acyltransferase (cis-tetradec-7-enoyl-CoA) (EC 2.3.1.16), encoded by POT1.
- oxygen [peroxisome] + cis-tetradec-7-enoyl-CoA [peroxisome] + 8.547e-07 prot_A0A1G4MGK9 [cytoplasm] => hydrogen peroxide [peroxisome] + trans-2,cis-7-tetradecadienoyl-CoA [peroxisome]. acyl-CoA oxidase (cis-tetradec-7-enoyl-CoA) (No1), encoded by POX1.
- coenzyme A + 3-oxo-cis-tetradec-7-enoyl-CoA => acetyl-CoA + cis-dodec-5-enoyl-CoA in the peroxisome. acetyl-CoA C-acyltransferase (cis-dodec-5-enoyl-CoA) (EC 2.3.1.16), encoded by POT1.
- oxygen [peroxisome] + cis-dodec-5-enoyl-CoA [peroxisome] + 8.547e-07 prot_A0A1G4MGK9 [cytoplasm] => hydrogen peroxide [peroxisome] + trans-2,cis-5-dodecadienoyl-CoA [peroxisome]. acyl-CoA oxidase (cis-dodec-5-enoyl-CoA) (No1), encoded by POX1.
- trans-2,cis-5-dodecadienoyl-CoA => trans-3,cis-5-dodecadienoyl-CoA in the peroxisome. delta3,delta2-enoyl-CoA isomerase (trans-2,cis-5-dodecadienoyl-CoA) (EC 5.3.3.8), encoded by ECI1.
- coenzyme A + 3-oxo-cis-dodec-5-enoyl-CoA => acetyl-CoA + cis-dec-3-enoyl-CoA in the peroxisome. acetyl-CoA C-acyltransferase (cis-dec-3-enoyl-CoA) (EC 2.3.1.16), encoded by POT1.
- cis-dec-3-enoyl-CoA => trans-dec-2-enoyl-CoA in the peroxisome. delta3,delta2-enoyl-CoA isomerase (cis-dec-3-enoyl-CoA) (EC 5.3.3.8), encoded by ECI1.
- coenzyme A + 3-oxo-cis-octadec-9-enoyl-CoA => acetyl-CoA + cis-hexadec-7-enoyl-CoA in the peroxisome. acetyl-CoA C-acyltransferase (cis-hexadec-7-enoyl-CoA) (EC 2.3.1.16), encoded by POT1.
- oxygen [peroxisome] + cis-hexadec-7-enoyl-CoA [peroxisome] + 8.547e-07 prot_A0A1G4MGK9 [cytoplasm] => hydrogen peroxide [peroxisome] + trans-2,cis-7-hexadecadienoyl-CoA [peroxisome]. acyl-CoA oxidase (cis-hexadec-7-enoyl-CoA) (No1), encoded by POX1.
- coenzyme A + 3-oxo-cis-hexadec-7-enoyl-CoA => acetyl-CoA + cis-tetradec-5-enoyl-CoA in the peroxisome. acetyl-CoA C-acyltransferase (cis-tetradec-5-enoyl-CoA) (EC 2.3.1.16), encoded by POT1.
- oxygen [peroxisome] + cis-tetradec-5-enoyl-CoA [peroxisome] + 8.547e-07 prot_A0A1G4MGK9 [cytoplasm] => hydrogen peroxide [peroxisome] + trans-2,cis-5-tetradecadienoyl-CoA [peroxisome]. acyl-CoA oxidase (cis-tetradec-5-enoyl-CoA) (No1), encoded by POX1.
- trans-2,cis-5-tetradecadienoyl-CoA => trans-3,cis-5-tetradecadienoyl-CoA in the peroxisome. delta3,delta2-enoyl-CoA isomerase (trans-2,cis-5-tetradecadienoyl-CoA) (EC 5.3.3.8), encoded by ECI1.
- coenzyme A + 3-oxo-cis-tetradec-5-enoyl-CoA => acetyl-CoA + cis-dodec-3-enoyl-CoA in the peroxisome. acetyl-CoA C-acyltransferase (cis-dodec-3-enoyl-CoA) (EC 2.3.1.16), encoded by POT1.
- cis-dodec-3-enoyl-CoA => trans-dodec-2-enoyl-CoA in the peroxisome. delta3,delta2-enoyl-CoA isomerase (cis-dodec-3-enoyl-CoA) (EC 5.3.3.8), encoded by ECI1.
- H+ + NADPH + trans-2,trans-4-dodecadienoyl-CoA => NADP(+) + trans-dodec-3-enoyl-CoA in the peroxisome. 2,4-dienoyl-CoA reductase (trans-2,trans-4-dodecadienoyl-CoA) (EC 1.3.1.34), encoded by SPS19.
- isocitrate + NADP(+) => 2-oxoglutarate + carbon dioxide + NADPH in the peroxisome. isocitrate dehydrogenase (NADP+), peroxisomal (EC 1.1.1.42), encoded by IDP3.
- trans-dodec-3-enoyl-CoA => trans-dodec-2-enoyl-CoA in the peroxisome. delta3,delta2-enoyl-CoA isomerase (trans-dodec-3-enoyl-CoA) (EC 5.3.3.8), encoded by ECI1.
- H+ + NADPH + trans-2,trans-4-tetradecadienoyl-CoA => NADP(+) + trans-tetradec-3-enoyl-CoA in the peroxisome. 2,4-dienoyl-CoA reductase (trans-2,trans-4-tetradecadienoyl-CoA) (EC 1.3.1.34), encoded by SPS19.
- trans-tetradec-3-enoyl-CoA => trans-tetradec-2-enoyl-CoA in the peroxisome. delta3,delta2-enoyl-CoA isomerase (trans-tetradec-3-enoyl-CoA) (EC 5.3.3.8), encoded by ECI1.
- ATP [cytoplasm] + H2O [cytoplasm] + lauroyl-CoA [cytoplasm] => ADP [cytoplasm] + H+ [cytoplasm] + lauroyl-CoA [peroxisome] + phosphate [cytoplasm]. fatty acyl-CoA transport via ABC system (C12:0), encoded by PXA2 and PXA1.
- ATP [cytoplasm] + H2O [cytoplasm] + myristoyl-CoA [cytoplasm] => ADP [cytoplasm] + H+ [cytoplasm] + myristoyl-CoA [peroxisome] + phosphate [cytoplasm]. fatty acyl-CoA transport via ABC system (C14:0), encoded by PXA2 and PXA1.
- ATP [cytoplasm] + H2O [cytoplasm] + palmitoyl-CoA [cytoplasm] => ADP [cytoplasm] + H+ [cytoplasm] + palmitoyl-CoA [peroxisome] + phosphate [cytoplasm]. fatty acyl-CoA transport via ABC system (C16:0), encoded by PXA2 and PXA1.
- ATP [cytoplasm] + H2O [cytoplasm] + palmitoleoyl-CoA(4-) [cytoplasm] => ADP [cytoplasm] + H+ [cytoplasm] + phosphate [cytoplasm] + palmitoleoyl-CoA(4-) [peroxisome]. fatty acyl-CoA transport via ABC system (C16:1), encoded by PXA2 and PXA1.
- AMP + diphosphate + palmitoleoyl-CoA(4-) => ATP + coenzyme A + palmitoleate in the peroxisome. fatty-acid--CoA ligase (hexadecenoate), peroxisome (reversible) (EC 6.2.1.3), encoded by FAA2.
- ATP + coenzyme A + palmitoleate => AMP + diphosphate + palmitoleoyl-CoA(4-) in the peroxisome. fatty-acid--CoA ligase (hexadecenoate), peroxisome (EC 6.2.1.3), encoded by FAA2.
- oxygen [peroxisome] + palmitoleoyl-CoA(4-) [peroxisome] + 8.547e-07 prot_A0A1G4MGK9 [cytoplasm] => hydrogen peroxide [peroxisome] + trans-2,cis-9-hexadecadienoyl-CoA [peroxisome]. acyl-CoA oxidase (palmitoleoyl-CoA) (No1), encoded by POX1.
- ATP [cytoplasm] + H2O [cytoplasm] + stearoyl-CoA [cytoplasm] => ADP [cytoplasm] + H+ [cytoplasm] + phosphate [cytoplasm] + stearoyl-CoA [peroxisome]. fatty acyl-CoA transport via ABC system (C18:0), encoded by PXA2 and PXA1.
- ATP [cytoplasm] + H2O [cytoplasm] + oleoyl-CoA [cytoplasm] => ADP [cytoplasm] + H+ [cytoplasm] + oleoyl-CoA [peroxisome] + phosphate [cytoplasm]. fatty acyl-CoA transport via ABC system (C18:1), encoded by PXA2 and PXA1.
- AMP + diphosphate + oleoyl-CoA => ATP + coenzyme A + oleate in the peroxisome. fatty-acid--CoA ligase (octadecenoate), peroxisome (reversible) (EC 6.2.1.3), encoded by FAA2.
- ATP + coenzyme A + oleate => AMP + diphosphate + oleoyl-CoA in the peroxisome. fatty-acid--CoA ligase (octadecenoate), peroxisome (EC 6.2.1.3), encoded by FAA2.
- oleoyl-CoA [peroxisome] + oxygen [peroxisome] + 8.547e-07 prot_A0A1G4MGK9 [cytoplasm] => hydrogen peroxide [peroxisome] + trans-2,cis-9-octadecadienoyl-CoA [peroxisome]. acyl-CoA oxidase (oleoyl-CoA) (No1), encoded by POX1.
- ATP [cytoplasm] + H2O [cytoplasm] + icosanoyl-CoA [cytoplasm] => ADP [cytoplasm] + H+ [cytoplasm] + phosphate [cytoplasm] + icosanoyl-CoA [peroxisome]. fatty acyl-CoA transport via ABC system (C20:0), encoded by PXA2 and PXA1.
- ATP [cytoplasm] + H2O [cytoplasm] + docosanoyl-CoA [cytoplasm] => ADP [cytoplasm] + H+ [cytoplasm] + phosphate [cytoplasm] + docosanoyl-CoA [peroxisome]. fatty acyl-CoA transport via ABC system (C22:0), encoded by PXA2 and PXA1.
- ATP [cytoplasm] + H2O [cytoplasm] + tetracosanoyl-CoA [cytoplasm] => ADP [cytoplasm] + H+ [cytoplasm] + phosphate [cytoplasm] + tetracosanoyl-CoA [peroxisome]. fatty acyl-CoA transport via ABC system (C24:0), encoded by PXA2 and PXA1.
- ATP [cytoplasm] + H2O [cytoplasm] + hexacosanoyl-CoA [cytoplasm] => ADP [cytoplasm] + H+ [cytoplasm] + hexacosanoyl-CoA [peroxisome] + phosphate [cytoplasm]. fatty acyl-CoA transport via ABC system (C26:0), encoded by PXA2 and PXA1.
- hexacosanoyl-CoA [peroxisome] + oxygen [peroxisome] + 8.547e-07 prot_A0A1G4MGK9 [cytoplasm] => hydrogen peroxide [peroxisome] + trans-hexacos-2-enoyl-CoA [peroxisome]. acyl-CoA oxidase (hexacosanoyl-CoA) (No1), encoded by POX1.
- 2 hydrogen peroxide + 3.268e-10 prot_A0A1G4M6N1 => 2 H2O + oxygen in the cytoplasm. catalase (No1), encoded by CTT1.
- 2 hydrogen peroxide [peroxisome] + 3.268e-10 prot_A0A1G4MI45 [cytoplasm] => 2 H2O [peroxisome] + oxygen [peroxisome]. catalase (No1), encoded by CTA1.
- (R)-mevalonate + ATP + 1.2684e-05 prot_A0A1G4MCT4 => (R)-5-phosphomevalonic acid + ADP + H+ in the cytoplasm. mevalonate kinase (atp) (No1), encoded by ERG12.
- (R)-mevalonate + CTP + 1.2684e-05 prot_A0A1G4MCT4 => (R)-5-phosphomevalonic acid + CDP + H+ in the cytoplasm. mevalonate kinase (ctp) (No1), encoded by ERG12.
- (R)-mevalonate + GTP + 1.2684e-05 prot_A0A1G4MCT4 => (R)-5-phosphomevalonic acid + GDP + H+ in the cytoplasm. mevalonate kinase (gtp) (No1), encoded by ERG12.
- (R)-mevalonate + UTP + 1.2684e-05 prot_A0A1G4MCT4 => (R)-5-phosphomevalonic acid + H+ + UDP in the cytoplasm. mevalonate kinase (UTP) (No1), encoded by ERG12.
- isocitrate [mitochondrion] + NADP(+) [mitochondrion] + 4.7646e-06 prot_A0A1G4MFD3 [cytoplasm] => 2-oxoglutarate [mitochondrion] + carbon dioxide [mitochondrion] + NADPH [mitochondrion]. isocitrate dehydrogenase (No1), encoded by IDP1.
- isocitrate + NADP(+) => 2-oxoglutarate + carbon dioxide + NADPH in the cytoplasm. isocitrate dehydrogenase (NADP) (EC 1.1.1.42), encoded by IDP2.
- 2-oxoglutarate + carbon dioxide + NADPH => isocitrate + NADP(+) in the cytoplasm. isocitrate dehydrogenase (NADP) (reversible) (EC 1.1.1.42), encoded by IDP2.
- coenzyme A + ATP + laurate => lauroyl-CoA + AMP + diphosphate in the endoplasmic reticulum membrane. fatty-acid--CoA ligase (dodecanoate), ER membrane (EC 6.2.1.3), encoded by FAA1.
- lauroyl-CoA + AMP + diphosphate => coenzyme A + ATP + laurate in the endoplasmic reticulum membrane. fatty-acid--CoA ligase (dodecanoate), ER membrane (reversible) (EC 6.2.1.3), encoded by FAA1.
- coenzyme A + ATP + myristate => myristoyl-CoA + AMP + diphosphate in the endoplasmic reticulum membrane. fatty-acid--CoA ligase (tetradecanoate), ER membrane (EC 6.2.1.3), encoded by FAA4 or FAA1.
- myristoyl-CoA + AMP + diphosphate => coenzyme A + ATP + myristate in the endoplasmic reticulum membrane. fatty-acid--CoA ligase (tetradecanoate), ER membrane (reversible) (EC 6.2.1.3), encoded by FAA4 or FAA1.
- coenzyme A + ATP + palmitate => palmitoyl-CoA + AMP + diphosphate in the endoplasmic reticulum membrane. fatty-acid--CoA ligase (hexadecanoate), ER membrane (EC 6.2.1.3), encoded by FAA4 or FAA1.
- palmitoyl-CoA + AMP + diphosphate => coenzyme A + ATP + palmitate in the endoplasmic reticulum membrane. fatty-acid--CoA ligase (hexadecanoate), ER membrane (reversible) (EC 6.2.1.3), encoded by FAA4 or FAA1.
- coenzyme A + ATP + palmitoleate => palmitoleoyl-CoA(4-) + AMP + diphosphate in the endoplasmic reticulum membrane. fatty-acid--CoA ligase (hexadecenoate), ER membrane (EC 6.2.1.3), encoded by FAA4 or FAA1.
- palmitoleoyl-CoA(4-) + AMP + diphosphate => coenzyme A + ATP + palmitoleate in the endoplasmic reticulum membrane. fatty-acid--CoA ligase (hexadecenoate), ER membrane (reversible) (EC 6.2.1.3), encoded by FAA4 or FAA1.
- coenzyme A + ATP + stearate => stearoyl-CoA + AMP + diphosphate in the endoplasmic reticulum membrane. fatty-acid--CoA ligase (octadecanoate), ER membrane (EC 6.2.1.3), encoded by FAA4 or FAA1.
- stearoyl-CoA + AMP + diphosphate => coenzyme A + ATP + stearate in the endoplasmic reticulum membrane. fatty-acid--CoA ligase (octadecanoate), ER membrane (reversible) (EC 6.2.1.3), encoded by FAA4 or FAA1.
- coenzyme A + ATP + oleate => oleoyl-CoA + AMP + diphosphate in the endoplasmic reticulum membrane. fatty-acid--CoA ligase (octadecenoate), ER membrane (EC 6.2.1.3), encoded by FAA4 or FAA1.
- oleoyl-CoA + AMP + diphosphate => coenzyme A + ATP + oleate in the endoplasmic reticulum membrane. fatty-acid--CoA ligase (octadecenoate), ER membrane (reversible) (EC 6.2.1.3), encoded by FAA4 or FAA1.
- coenzyme A + ATP + laurate => diphosphate + AMP + lauroyl-CoA in the lipid particle. fatty-acid--CoA ligase (dodecanoate), lipid particle (EC 6.2.1.3), encoded by FAA1.
- diphosphate + AMP + lauroyl-CoA => coenzyme A + ATP + laurate in the lipid particle. fatty-acid--CoA ligase (dodecanoate), lipid particle (reversible) (EC 6.2.1.3), encoded by FAA1.
- coenzyme A + ATP + myristate => diphosphate + AMP + myristoyl-CoA in the lipid particle. fatty-acid--CoA ligase (tetradecanoate), lipid particle (EC 6.2.1.3), encoded by FAA4 or FAA1.
- diphosphate + AMP + myristoyl-CoA => coenzyme A + ATP + myristate in the lipid particle. fatty-acid--CoA ligase (tetradecanoate), lipid particle (reversible) (EC 6.2.1.3), encoded by FAA4 or FAA1.
- coenzyme A + ATP + palmitate => diphosphate + AMP + palmitoyl-CoA in the lipid particle. fatty-acid--CoA ligase (hexadecanoate), lipid particle (EC 6.2.1.3), encoded by FAA4 or FAA1.
- diphosphate + AMP + palmitoyl-CoA => coenzyme A + ATP + palmitate in the lipid particle. fatty-acid--CoA ligase (hexadecanoate), lipid particle (reversible) (EC 6.2.1.3), encoded by FAA4 or FAA1.
- coenzyme A + ATP + palmitoleate => diphosphate + AMP + palmitoleoyl-CoA(4-) in the lipid particle. fatty-acid--CoA ligase (hexadecenoate), lipid particle (EC 6.2.1.3), encoded by FAA4 or FAA1.
- diphosphate + AMP + palmitoleoyl-CoA(4-) => coenzyme A + ATP + palmitoleate in the lipid particle. fatty-acid--CoA ligase (hexadecenoate), lipid particle (reversible) (EC 6.2.1.3), encoded by FAA4 or FAA1.
- coenzyme A + ATP + stearate => diphosphate + AMP + stearoyl-CoA in the lipid particle. fatty-acid--CoA ligase (octadecanoate), lipid particle (EC 6.2.1.3), encoded by FAA4 or FAA1.
- diphosphate + AMP + stearoyl-CoA => coenzyme A + ATP + stearate in the lipid particle. fatty-acid--CoA ligase (octadecanoate), lipid particle (reversible) (EC 6.2.1.3), encoded by FAA4 or FAA1.
- coenzyme A + ATP + oleate => diphosphate + AMP + oleoyl-CoA in the lipid particle. fatty-acid--CoA ligase (octadecenoate), lipid particle (EC 6.2.1.3), encoded by FAA4 or FAA1.
- diphosphate + AMP + oleoyl-CoA => coenzyme A + ATP + oleate in the lipid particle. fatty-acid--CoA ligase (octadecenoate), lipid particle (reversible) (EC 6.2.1.3), encoded by FAA4 or FAA1.
- ATP + coenzyme A + arachidate => AMP + diphosphate + icosanoyl-CoA in the cell envelope. fatty-acid--CoA ligase (arachidate), cell envelope (EC 6.2.1.3), encoded by FAA3.
- AMP + diphosphate + icosanoyl-CoA => ATP + coenzyme A + arachidate in the cell envelope. fatty-acid--CoA ligase (arachidate), cell envelope (reversible) (EC 6.2.1.3), encoded by FAA3.
- ATP + coenzyme A + behenate => AMP + diphosphate + docosanoyl-CoA in the cell envelope. fatty-acid--CoA ligase (behenate), cell envelope (EC 6.2.1.3), encoded by FAA3.
- AMP + diphosphate + docosanoyl-CoA => ATP + coenzyme A + behenate in the cell envelope. fatty-acid--CoA ligase (behenate), cell envelope (reversible) (EC 6.2.1.3), encoded by FAA3.
- ATP + coenzyme A + lignoceric acid => AMP + diphosphate + tetracosanoyl-CoA in the cell envelope. fatty-acid--CoA ligase (lignoceric acid), cell envelope (EC 6.2.1.3), encoded by FAA3.
- AMP + diphosphate + tetracosanoyl-CoA => ATP + coenzyme A + lignoceric acid in the cell envelope. fatty-acid--CoA ligase (lignoceric acid), cell envelope (reversible) (EC 6.2.1.3), encoded by FAA3.
- ATP + coenzyme A + cerotic acid => AMP + diphosphate + hexacosanoyl-CoA in the cell envelope. fatty-acid--CoA ligase (cerotic acid), cell envelope (EC 6.2.1.3), encoded by FAA3.
- AMP + diphosphate + hexacosanoyl-CoA => ATP + coenzyme A + cerotic acid in the cell envelope. fatty-acid--CoA ligase (cerotic acid), cell envelope (reversible) (EC 6.2.1.3), encoded by FAA3.

Genes: POT1, AGX1, YAT1, YAT2, CAT2, FAA2, IDP2, IDP3, NPY1, FAA1, FAA4, FAA3, ECI1, SPS19, PXA2, PXA1, POX1, CTT1, CTA1, ERG12, IDP1